# Chagas disease - Balaenoptera musculus (blue whale)
KEGG pathway bmus05142
Organism: Balaenoptera musculus (blue whale) (Eukaryotes > Animals > Mammals > Artiodactyla)
Projected from a reference pathway through KEGG orthologs, so not all of it need apply to this organism.
Class: Human Diseases > Infectious disease: parasitic

[Interactions and regulation (reference wiring, genes placed by orthology)]
  TLR4 indirectly activates TICAM1.
  TICAM1 indirectly induces expression of IFNB1, CCL5 and 118887527 [CCL2].
  IFNG activates IFNGR1/IFNGR2.
  IFNGR1/IFNGR2 indirectly activates NOS2.
  TNF activates TNFRSF1A.
  TNFRSF1A indirectly activates NOS2.
  The complex of TLR6 + TLR2 activates MYD88.
  MYD88 activates IRAK1/IRAK4.
  MYD88 indirectly activates NOS2.
  IRAK1/IRAK4 activates TRAF6.
  TRAF6 indirectly activates MAP2K4 and IKBKG/CHUK/IKBKB.
  TRAF6 indirectly activates MAPK3/MAPK1 and MAPK11 group (MAPK11, MAPK12, MAPK13, MAPK14) by phosphorylation.
  MAP2K4 activates MAPK8/MAPK9/MAPK10 by phosphorylation.
  MAPK8/MAPK9/MAPK10 activates FOS/JUN by phosphorylation.
  FOS/JUN induces expression of IFNB1, CCL5, 118887527 [CCL2], TNF, IL12A/IL12B, IL6 and CXCL8.
  MAPK11 group activates FOS/JUN.
  MAPK11 group indirectly activates PPP2R1A group (PPP2R1A, PPP2R1B, PPP2R2D, PPP2R2B, PPP2R2C, PPP2R2A, PPP2CB, PPP2CA, 118886659 [PPP2R2], 118888619 [PPP2C]).
  PPP2R1A group inhibits IRAK1/IRAK4 by dephosphorylation.
  MAPK3/MAPK1 activates FOS/JUN.
  IKBKG/CHUK/IKBKB phosphorylates NFKBIA.
  NFKBIA dissociates from NFKB1/RELA.
  NFKB1/RELA activates PPP2R1A group.
  NFKB1/RELA induces expression of IL1B.
  TLR9 activates MYD88.
  CALR/118883801 [CALR]/118897193 [CALR] inhibits C1QA.
  IL10 indirectly inhibits NOS2.
  TGFB1/TGFB2/TGFB3 indirectly inhibits NOS2.
  ACE/118886312 [ACE] inhibits KNG1.
  KNG1 activates BDKRB2.
  BDKRB2 activates GNAQ group (GNAQ, GNA11, GNA14, GNA15).
  GNAQ group indirectly activates PLCB4 group (PLCB4, PLCB1, PLCB2, PLCB3).
  GNAI3 group (GNAI3, GNAI1, GNAI2, GNAO1) indirectly activates PLCB4 group.
  GNAS/GNAL/118882033 [GNAS] indirectly activates ADCY1.
  PIK3R1 group (PIK3R1, PIK3R2, PIK3CD, PIK3CA, PIK3CB, 118901944 [PIK3R1_2_3]) activates AKT2/AKT1/AKT3 via Phosphatidylinositol-3,4,5-trisphosphate.
  FASLG activates FAS.
  FAS activates FADD.
  FADD activates CASP8.
  FADD binds CFLAR.
  CFLAR inhibits CASP8.
  TNFRSF1A indirectly activates FADD.
  The complex of TGFBR1 + TGFBR2 activates SMAD2 by phosphorylation.
  SMAD2 induces expression of SERPINE1.
  FAS indirectly activates CASP8.
  CASP8 indirectly activates NFKBIA.
  NFKB1/RELA induces expression of IL2.
  CD3D group (CD3D, CD3E, CD3G, CD247) indirectly activates CASP8.

[Genes]
  PIK3CD (118892181): phosphatidylinositol 4,5-bisphosphate 3-kinase catalytic subunit delta isoform isoform X1 [K00922; EC 2.7.1.153]
  PIK3CA (118894592): LOW QUALITY PROTEIN: phosphatidylinositol 4,5-bisphosphate 3-kinase catalytic subunit alpha isoform [K00922; EC 2.7.1.153]
  PIK3CB (118894671): phosphatidylinositol 4,5-bisphosphate 3-kinase catalytic subunit beta isoform isoform X1 [K00922; EC 2.7.1.153]
  118886312: angiotensin-converting enzyme isoform X1 [K01283; EC 3.4.15.1]
  ACE (118886658): LOW QUALITY PROTEIN: angiotensin-converting enzyme [K01283; EC 3.4.15.1]
  FADD (118899681): FAS-associated death domain protein isoform X1 [K02373]
  NFKB1 (118895446): LOW QUALITY PROTEIN: nuclear factor NF-kappa-B p105 subunit [K02580]
  PIK3R1 (118891709): phosphatidylinositol 3-kinase regulatory subunit alpha isoform X1 [K02649]
  PIK3R2 (118892996): phosphatidylinositol 3-kinase regulatory subunit beta isoform X1 [K02649]
  118901944: phosphatidylinositol 3-kinase regulatory subunit gamma [K02649]
  TNF (118903810): tumor necrosis factor [K03156]
  TNFRSF1A (118901803): tumor necrosis factor receptor superfamily member 1A isoform X1 [K03158]
  TRAF6 (118899213): TNF receptor-associated factor 6 isoform X1 [K03175; EC 2.3.2.27]
  PPP2R1A (118885093): serine/threonine-protein phosphatase 2A 65 kDa regulatory subunit A alpha isoform [K03456]
  PPP2R1B (118899952): serine/threonine-protein phosphatase 2A 65 kDa regulatory subunit A beta isoform isoform X1 [K03456]
  KNG1 (118894349): kininogen-1 [K03898]
  BDKRB2 (118889294): B2 bradykinin receptor [K03916]
  SERPINE1 (118880700): plasminogen activator inhibitor 1 [K03982]
  C1QA (118889661): complement C1q subcomponent subunit A [K03986]
  C3 (118892101): complement C3 [K03990]
  PPP2R2D (118883039): serine/threonine-protein phosphatase 2A 55 kDa regulatory subunit B delta isoform isoform X1 [K04354]
  118886659: LOW QUALITY PROTEIN: serine/threonine-protein phosphatase 2A 55 kDa regulatory subunit B beta isoform-like [K04354]
  PPP2R2B (118893486): serine/threonine-protein phosphatase 2A 55 kDa regulatory subunit B beta isoform isoform X1 [K04354]
  PPP2R2C (118895412): protein phosphatase 2, regulatory subunit B, gamma isoform X1 [K04354]
  PPP2R2A (118896575): serine/threonine-protein phosphatase 2A 55 kDa regulatory subunit B alpha isoform isoform X1 [K04354]
  MAPK3 (118880663): mitogen-activated protein kinase 3 isoform X1 [K04371; EC 2.7.11.24]
  MAPK1 (118906690): mitogen-activated protein kinase 1 [K04371; EC 2.7.11.24]
  FOS (118890999): proto-oncogene protein c-fos [K04379]
  PPP2CB (118887909): serine/threonine-protein phosphatase 2A catalytic subunit beta isoform [K04382; EC 3.1.3.16]
  118888619: serine/threonine-protein phosphatase 2A catalytic subunit beta isoform-like [K04382; EC 3.1.3.16]
  PPP2CA (118892240): serine/threonine-protein phosphatase 2A catalytic subunit alpha isoform [K04382; EC 3.1.3.16]
  TGFBR2 (118903439): TGF-beta receptor type-2 [K04388; EC 2.7.11.30]
  FASLG (118906923): tumor necrosis factor ligand superfamily member 6 [K04389]
  FAS (118882330): tumor necrosis factor receptor superfamily member 6 isoform X1 [K04390]
  CASP8 (118897732): caspase-8 isoform X1 [K04398; EC 3.4.22.61]
  MAP2K4 (118886388): LOW QUALITY PROTEIN: dual specificity mitogen-activated protein kinase kinase 4 [K04430; EC 2.7.12.2]
  MAPK8 (118883114): mitogen-activated protein kinase 8 isoform X1 [K04440; EC 2.7.11.24]
  MAPK9 (118893249): LOW QUALITY PROTEIN: mitogen-activated protein kinase 9 [K04440; EC 2.7.11.24]
  MAPK10 (118896118): mitogen-activated protein kinase 10 isoform X1 [K04440; EC 2.7.11.24]
  MAPK11 (118901762): mitogen-activated protein kinase 11 isoform X1 [K04441; EC 2.7.11.24]
  MAPK12 (118901763): mitogen-activated protein kinase 12 isoform X1 [K04441; EC 2.7.11.24]
  MAPK13 (118904356): mitogen-activated protein kinase 13 isoform X1 [K04441; EC 2.7.11.24]
  MAPK14 (118904357): mitogen-activated protein kinase 14 isoform X1 [K04441; EC 2.7.11.24]
  JUN (118901549): transcription factor AP-1 [K04448]
  AKT2 (118884787): RAC-beta serine/threonine-protein kinase isoform X1 [K04456; EC 2.7.11.1]
  AKT1 (118890216): RAC-alpha serine/threonine-protein kinase isoform X1 [K04456; EC 2.7.11.1]
  AKT3 (118900614): RAC-gamma serine/threonine-protein kinase isoform X1 [K04456; EC 2.7.11.1]
  CHUK (118883002): inhibitor of nuclear factor kappa-B kinase subunit alpha isoform X1 [K04467; EC 2.7.11.10]
  SMAD2 (118906922): mothers against decapentaplegic homolog 2 isoform X1 [K04500]
  IL1B (118906007): interleukin-1 beta [K04519]
  GNAO1 (118885050): guanine nucleotide-binding protein G(o) subunit alpha isoform X1 [K04534]
  GNAI3 (118891009): guanine nucleotide-binding protein G(i) subunit alpha [K04630]
  GNAI1 (118900592): guanine nucleotide-binding protein G(i) subunit alpha-1 [K04630]
  GNAI2 (118903884): guanine nucleotide-binding protein G(i) subunit alpha-2 [K04630]
  GNAS (118882031): guanine nucleotide-binding protein G(s) subunit alpha isoforms XLas isoform X1 [K04632]
  118882033: neuroendocrine secretory protein 55-like [K04632]
  GNAL (118880118): guanine nucleotide-binding protein G(olf) subunit alpha [K04633]
  GNAQ (118897318): guanine nucleotide-binding protein G(q) subunit alpha [K04634]
  GNA11 (118892955): guanine nucleotide-binding protein subunit alpha-11 [K04635]
  GNA14 (118897159): guanine nucleotide-binding protein subunit alpha-14 [K04636]
  GNA15 (118893562): guanine nucleotide-binding protein subunit alpha-15 [K04637]
  TGFBR1 (118896926): TGF-beta receptor type-1 isoform X1 [K04674; EC 2.7.11.30]
  IFNG (118902104): interferon gamma [K04687]
  CFLAR (118897928): CASP8 and FADD-like apoptosis regulator [K04724]
  MYD88 (118904029): myeloid differentiation primary response protein MyD88 isoform X1 [K04729]
  IRAK1 (118888703): interleukin-1 receptor-associated kinase 1 isoform X1 [K04730; EC 2.7.11.1]
  IRAK4 (118902731): interleukin-1 receptor-associated kinase 4 isoform X1 [K04733; EC 2.7.11.1]
  NFKBIA (118891010): NF-kappa-B inhibitor alpha [K04734]
  RELA (118899660): transcription factor p65 isoform X1 [K04735]
  IFNGR1 (118905127): interferon gamma receptor 1 [K05132]
  IFNGR2 (118894350): interferon gamma receptor 2 [K05133]
  IL6 (118900814): interleukin-6 [K05405]
  IL12A (118894377): interleukin-12 subunit alpha [K05406]
  IFNB1 (118897323): interferon beta [K05415]
  IL12B (118893547): interleukin-12 subunit beta [K05425]
  IL2 (118895628): interleukin 2 [K05429]
  IL10 (118900644): interleukin 10 [K05443]
  TICAM1 (118892933): TIR domain-containing adapter molecule 1 [K05842]
  PLCB4 (118881432): LOW QUALITY PROTEIN: 1-phosphatidylinositol 4,5-bisphosphate phosphodiesterase beta-4 [K05858; EC 3.1.4.11]
  PLCB1 (118881571): 1-phosphatidylinositol 4,5-bisphosphate phosphodiesterase beta-1 isoform X1 [K05858; EC 3.1.4.11]
  PLCB2 (118889857): LOW QUALITY PROTEIN: 1-phosphatidylinositol 4,5-bisphosphate phosphodiesterase beta-2 [K05858; EC 3.1.4.11]
  PLCB3 (118899866): 1-phosphatidylinositol 4,5-bisphosphate phosphodiesterase beta-3 [K05858; EC 3.1.4.11]
  CD3D (118899710): T-cell surface glycoprotein CD3 delta chain [K06450]
  CD3E (118899674): T-cell surface glycoprotein CD3 epsilon chain [K06451]
  CD3G (118899779): T-cell surface glycoprotein CD3 gamma chain [K06452]
  CD247 (118900086): T-cell surface glycoprotein CD3 zeta chain [K06453]
  IKBKB (118887797): inhibitor of nuclear factor kappa-B kinase subunit beta isoform X1 [K07209; EC 2.7.11.10]
  IKBKG (118889045): NF-kappa-B essential modulator isoform X1 [K07210]
  ADCY1 (118900990): adenylate cyclase type 1 isoform X1 [K08041; EC 4.6.1.1]
  118883801: LOW QUALITY PROTEIN: calreticulin-like [K08057]
  CALR (118892014): calreticulin [K08057]
  118897193: LOW QUALITY PROTEIN: calreticulin-like [K08057]
  CXCL8 (118895640): interleukin-8 [K10030]
  TLR2 (118896009): toll-like receptor 2 [K10159]
  TLR4 (118897312): toll-like receptor 4 isoform X1 [K10160]
  TLR9 (118904028): toll-like receptor 9 [K10161]
  TLR6 (118895694): toll-like receptor 6 [K10169]
  CCL5 (118886892): C-C motif chemokine 5 [K12499]
  NOS2 (118886947): nitric oxide synthase, inducible isoform X1 [K13241; EC 1.14.13.39]
  TGFB1 (118885169): transforming growth factor beta-1 [K13375]
  TGFB2 (118906756): transforming growth factor beta-2 [K13376]
  TGFB3 (118891006): transforming growth factor beta-3 [K13377]
  118887527: C-C motif chemokine 2 [K14624]
